EMBL GEMs Desulfocapsa sulfexigens DSM 10523: NAD Metabolism
Organism: Desulfocapsa sulfexigens DSM 10523
5 reactions and 3 genes.
The model file names no subsystems; reactions are grouped by the subsystem or pathway that their identifiers have in BiGG, VMH, KEGG or MetaCyc, so a group may be only a fragment of its pathway.

- ATP + Deamino-NAD+ + L-Glutamine + H2O => AMP + L-Glutamate + H+ + NAD+ + Diphosphate in the cytosol. Nicotinate-mononucleotide adenylyltransferase (EC 6.3.5.1), encoded by WP_015402652.1.
- H2O + NMN => Phosphate + N Ribosylnicotinamide C11H15N2O5 in the cytosol. Nicotinamide ribonucleotide phosphohydrolase (EC 3.1.3.5), encoded by WP_015403833.1.
- Phosphate + N Ribosylnicotinamide C11H15N2O5 <=> H+ + Nicotinamide + Alpha-D-Ribose 1-phosphate in the cytosol. Purine nucleoside phosphorylase (EC 2.4.2.1), encoded by WP_015402311.1.
- H+ + Nicotinate + Alpha-D-Ribose 1-phosphate => Phosphate + Nicotinate D-ribonucleoside in the cytosol. Nucleotide phosphatase (EC 2.4.2.1), encoded by WP_015402311.1.
- ATP + Nicotinate D-ribonucleoside => ADP + H+ + Nicotinate D-ribonucleotide in the cytosol. Nicotinate D-ribonucleotide synthase (ATP) (EC 2.7.1.173), encoded by WP_015403833.1.

Genes: WP_015402652.1, WP_015403833.1, WP_015402311.1